TRNA-queuosine biosynthesis in Malikia spinosa

Class: tRNA modification. Proteins placed by automatic annotation (unreviewed entries).

Member: preQ1 synthase (EC 1.7.1.13). Genes: queF (C6P61_12370, A0A2S9KCL3)
  7-aminomethyl-7-carbaguanine + 2 NADP(+) = 7-cyano-7-carbaguanine + 2 NADPH + 3 H(+) [RHEA:13409]
Member: tRNA-guanosine(34) preQ1 transglycosylase (EC 2.4.2.29). Genes: tgt (C6P61_04435, A0A2S9KGJ3)
  7-aminomethyl-7-carbaguanine + guanosine(34) in tRNA = 7-aminomethyl-7-carbaguanosine(34) in tRNA + guanine [RHEA:24104]
Member: S-adenosylmethionine:tRNA ribosyltransferase-isomerase (EC 2.4.99.17). Genes: queA (C6P61_04440, A0A2S9KGK5)
  7-aminomethyl-7-carbaguanosine(34) in tRNA + S-adenosyl-L-methionine = epoxyqueuosine(34) in tRNA + adenine + L-methionine + 2 H(+) [RHEA:32155]
Member: epoxyqueuosine reductase (EC 1.17.99.6). Genes: queG (C6P61_10990, A0A2S9KDH2)
  epoxyqueuosine(34) in tRNA + AH2 = queuosine(34) in tRNA + A + H2O [RHEA:32159]
